One subsystem of AGORA2 Yersinia pseudotuberculosis IP 31758, a genome-scale metabolic model of Yersinia pseudotuberculosis IP 31758, version 2.01: 21 reactions and 27 genes.

1. ATP phosphoribosyltransferase, EC 2.4.2.17
   ATP + 5-Phospho-alpha-D-ribose 1-diphosphate -> Diphosphate + 1-(5-Phosphoribosyl)-ATP  (cytosol)
   Genes: 349747.9.2846_1.peg
   MetaNetX MNXR68424

2. phosphoribosyl-ATP pyrophosphatase, EC 3.6.1.31
   H2O + 1-(5-Phosphoribosyl)-ATP -> H+ + Diphosphate + 1-(5-Phosphoribosyl)-AMP  (cytosol)
   Genes: 349747.9.2853_5_4.peg
   MetaNetX MNXR4426

3. phosphoribosyl-AMP cyclohydrolase, EC 3.5.4.19
   H2O + 1-(5-Phosphoribosyl)-AMP -> 1-(5-Phosphoribosyl)-5-[(5-phosphoribosylamino)methylideneamino]imidazole-4-carboxamide  (cytosol)
   Genes: 349747.9.2853_5_4.peg
   MetaNetX MNXR4424

4. 1-(5-phosphoribosyl)-5-[(5-phosphoribosylamino)methylideneamino)imidazole-4-carboxamide isomerase, EC 5.3.1.16
   1-(5-Phosphoribosyl)-5-[(5-phosphoribosylamino)methylideneamino]imidazole-4-carboxamide <-> 5-[(5-phospho-1-deoxyribulos-1-ylamino)methylideneamino]-1-(5-phosphoribosyl)imidazole-4-carboxamide  (cytosol)
   Genes: 349747.9.2851_6.peg
   MetaNetX MNXR4439

5. Imidazole-glycerol-3-phosphate synthase, EC 2.4.2.-
   L-glutamine + 5-[(5-phospho-1-deoxyribulos-1-ylamino)methylideneamino]-1-(5-phosphoribosyl)imidazole-4-carboxamide -> 5-Amino-1-(5-Phospho-D-ribosyl)imidazole-4-carboxamide + D-erythro-1-(Imidazol-4-yl)glycerol 3-phosphate + L-glutamate + H+  (cytosol)
   Genes: 349747.9.2850_7.peg
   MetaNetX MNXR31741

6. imidazoleglycerol-phosphate dehydratase, EC 4.2.1.19
   D-erythro-1-(Imidazol-4-yl)glycerol 3-phosphate -> H2O + 3-(Imidazol-4-yl)-2-oxopropyl phosphate  (cytosol)
   Genes: 349747.9.2849_11_8.peg
   MetaNetX MNXR3090

7. Histidinol-phosphate aminotransferase (EC 2.6.1.9)
   2-Oxoglutarate + L-Histidinol phosphate <-> L-glutamate + 3-(Imidazol-4-yl)-2-oxopropyl phosphate  (cytosol)
   Genes: 349747.9.2848_9.peg
   MetaNetX MNXR31722

8. histidinol-phosphatase, EC 3.1.3.15
   H2O + L-Histidinol phosphate -> L-Histidinol + phosphate  (cytosol)
   Genes: 349747.9.2849_11_8.peg
   MetaNetX MNXR2969

9. histidinol dehydrogenase, EC 1.1.1.23
   H2O + L-Histidinol + 2 NAD+ -> 3 H+ + L-histidine + 2 NADH  (cytosol)
   Genes: 349747.9.2847_15.peg
   MetaNetX MNXR2968

10. Histidase, EC 4.3.1.3
   L-histidine -> Ammonium + Urocanate  (cytosol)
   Genes: YPSIP31758_RS21855 or WP_012105946.1
   MetaNetX MNXR83116

11. Urocanase, EC 4.2.1.49
   H2O + Urocanate -> 4-Imidazolone-5-propanoate  (cytosol)
   Genes: YPSIP31758_RS21860 or hutU
   KEGG R02914; MetaNetX MNXR105150

12. Imidazolonepropionase, EC 3.5.2.7
   4-Imidazolone-5-propanoate + H2O -> N-Formimidoyl-L-glutamate + H+  (cytosol)
   Genes: hutI or YPSIP31758_RS11870
   Rhea 23663; KEGG R02288; MetaNetX MNXR100896

13. formimidoylglutamase, EC 3.5.3.8
   N-Formimidoyl-L-glutamate + H2O + H+ -> Formamide + L-glutamate  (cytosol)
   Genes: YPSIP31758_RS20590
   MetaNetX MNXR33152

14. N-Formimino-L-glutamate iminohydrolase, EC 3.5.3.8
   N-Formimidoyl-L-glutamate + H2O + H+ <-> N-Formyl-L-glutamate + Ammonium  (cytosol)
   Genes: YPSIP31758_RS11860
   MetaNetX MNXR93753

15. Nforglu[c] amidohydrolase irreversible
   H2O + N-Formyl-L-glutamate -> Formate + L-glutamate  (cytosol)
   Genes: YPSIP31758_RS11875 or WP_012105168.1

16. N-Formyl-L-aspartate amidohydrolase
   H2O + N-Formyl-L-aspartate <-> L-aspartate + Formate  (cytosol)
   Genes: YPSIP31758_RS11225

17. Histidine Decarboxylase, EC 4.1.1.22, 4.1.1.28
   H+ + L-histidine -> CO2 + Histamine  (cytosol)
   Genes: ppc or YPSIP31758_RS01920
   Rhea 20843; KEGG R01167; MetaNetX MNXR100581

18. L-histidinol:NAD+ oxidoreductase
   L-Histidinol + NAD+ <-> H+ + L-Histidinal + NADH  (cytosol)
   Genes: (hisD or YPSIP31758_RS13450) or (hisD or YPSIP31758_RS13450)
   MetaNetX MNXR58251

19. L-histidinal:NAD+ oxidoreductase
   H2O + L-Histidinal + NAD+ -> 2 H+ + L-histidine + NADH  (cytosol)
   Genes: (hisD or YPSIP31758_RS13450) or (hisD or YPSIP31758_RS13450)
   MetaNetX MNXR59227

20. Imidazole Acetaldeyde Dehydrogenase, EC 1.2.1.3
   H2O + imidazole-4-acetaldehyde + NAD+ -> 2 H+ + imidazol-4-ylacetate + NADH  (cytosol)
   Genes: EL213_RS13445 or gapA or WP_012105079.1 or YPSIP31758_RS10660
   Rhea 31062; KEGG R04065; MetaNetX MNXR95745

21. iad[c] amidohydrolase, EC 3.5.1.4
   H2O + Indole-3-acetamide -> indole-3-acetate + Ammonium  (cytosol)
   Genes: YPSIP31758_RS17270
   MetaNetX MNXR81679

Genes: 349747.9.2846_1.peg, YPSIP31758_RS20590, YPSIP31758_RS21855, WP_012105946.1, ppc, YPSIP31758_RS01920, 349747.9.2847_15.peg, hisD, YPSIP31758_RS13450, 349747.9.2849_11_8.peg, 349747.9.2848_9.peg, 349747.9.2850_7.peg, EL213_RS13445, gapA, WP_012105079.1, YPSIP31758_RS10660, YPSIP31758_RS17270, hutI, YPSIP31758_RS11870, YPSIP31758_RS11225, YPSIP31758_RS11860, YPSIP31758_RS11875, WP_012105168.1, 349747.9.2853_5_4.peg, 349747.9.2851_6.peg, YPSIP31758_RS21860, hutU

Subsystem: Histidine metabolism